Glutathione metabolism - Palleronia sp. LCG004
KEGG pathway plcg00480
Organism: Palleronia sp. LCG004 (Prokaryotes > Bacteria > Alphaproteobacteria > Palleronia)
Genes are placed on KEGG's reference pathway by orthology. The organism may not use every step.
Class: Metabolism > Metabolism of other amino acids

## Glutathione biosynthesis, glutamate => glutathione (module M00118, complete in this genome)
Step 1: L-Glutamate => gamma-L-Glutamyl-L-cysteine. ATP + L-Glutamate + L-Cysteine <=> ADP + Orthophosphate + gamma-L-Glutamyl-L-cysteine (R00894, EC 6.3.2.2). Catalysed by glutamate---cysteine ligase: RVY76_13665; glutamate---cysteine ligase / carboxylate-amine ligase: RVY76_09160.
Step 2: gamma-L-Glutamyl-L-cysteine => Glutathione. ATP + gamma-L-Glutamyl-L-cysteine + Glycine <=> ADP + Orthophosphate + Glutathione (R00497, EC 6.3.2.3). Catalysed by glutathione synthase: gshB (RVY76_03855).

## Further reactions
  5-Oxoproline => L-Glutamate. ATP + 5-Oxoproline + 2 H2O <=> ADP + Orthophosphate + L-Glutamate (R00251, EC 3.5.2.9). Catalysed by 5-oxoprolinase (ATP-hydrolysing) subunit A: RVY76_06385.
  NADPH + Glutathione disulfide => NADP+ + Glutathione. 2 Glutathione + NADP+ <=> Glutathione disulfide + NADPH + H+ (R00115, EC 1.8.1.7). Catalysed by glutathione reductase (NADPH): RVY76_11480.
  Glutathione => Cys-Gly + L-Glutamate. Glutathione + H2O <=> Cys-Gly + L-Glutamate (R00494, EC 3.4.19.13). Catalysed by gamma-glutamyltranspeptidase / glutathione hydrolase: RVY76_00750, ggt (RVY76_03490), RVY76_12810, RVY76_15460.
  Cys-Gly => Glycine + L-Cysteine. Cys-Gly + H2O <=> L-Cysteine + Glycine (R00899, EC 3.4.11.1, 3.4.11.2). Catalysed by leucyl aminopeptidase: RVY76_09035, RVY76_10960; aminopeptidase N: pepN (RVY76_09560).
  Glutathione + L-Amino acid => (5-L-Glutamyl)-L-amino acid + Cys-Gly. Glutathione + L-Amino acid <=> Cys-Gly + (5-L-Glutamyl)-L-amino acid (R01262, EC 2.3.2.2). Catalysed by gamma-glutamyltranspeptidase / glutathione hydrolase: RVY76_00750, ggt, RVY76_12810, RVY76_15460.
  RX + Glutathione => R-S-Glutathione. RX + Glutathione <=> Halide + R-S-Glutathione (R03522, EC 2.5.1.18). Catalysed by glutathione S-transferase: RVY76_01205, RVY76_02065, RVY76_07455, RVY76_09010, RVY76_10095, RVY76_10945, RVY76_11400.
  R-S-Glutathione => R-S-Cysteinylglycine + L-Glutamate. R-S-Glutathione + H2O <=> R-S-Cysteinylglycine + L-Glutamate (R03916, EC 2.3.2.2). Catalysed by gamma-glutamyltranspeptidase / glutathione hydrolase: RVY76_00750, ggt, RVY76_12810, RVY76_15460.
  R-S-Cysteinylglycine => S-Substituted L-cysteine + Glycine. R-S-Cysteinylglycine + H2O <=> S-Substituted L-cysteine + Glycine (R04951, EC 3.4.11.1, 3.4.11.2). Catalysed by leucyl aminopeptidase: RVY76_09035, RVY76_10960; aminopeptidase N: pepN.
  Glutathione <=> Cys-Gly + 5-Oxoproline (R11861, EC 4.3.2.7). Catalysed by glutathione-specific gamma-glutamylcyclotransferase: RVY76_03980.
  Glutathione => Glutathione disulfide. 2 Glutathione + ROOH <=> Glutathione disulfide + H2O + ROH (R12578, EC 1.11.1.27). Catalysed by glutaredoxin/glutathione-dependent peroxiredoxin: RVY76_13510.
  NADP+ => NADPH. Isocitrate + NADP+ <=> 2-Oxoglutarate + CO2 + NADPH + H+ (R00267, EC 1.1.1.42). Catalysed by isocitrate dehydrogenase: RVY76_04395.
  NADP+ => NADPH. beta-D-Glucose 6-phosphate + NADP+ <=> D-Glucono-1,5-lactone 6-phosphate + NADPH + H+ (R02736, EC 1.1.1.363, 1.1.1.49). Catalysed by glucose-6-phosphate 1-dehydrogenase: zwf (RVY76_05090), zwf (RVY76_17005).
  L-Ornithine => Putrescine. L-Ornithine <=> Putrescine + CO2 (R00670, EC 4.1.1.17). Catalysed by ornithine decarboxylase: RVY76_05505.
  Putrescine => Spermidine. S-Adenosylmethioninamine + Putrescine <=> 5'-Methylthioadenosine + Spermidine (R01920, EC 2.5.1.16). Catalysed by spermidine synthase: speE (RVY76_03175).
  Cadaverine => Aminopropylcadaverine. S-Adenosylmethioninamine + Cadaverine <=> 5'-Methylthioadenosine + Aminopropylcadaverine (R08359, EC 2.5.1.16). Catalysed by spermidine synthase: speE.

## Modules complete in this genome
  Glutathione biosynthesis, glutamate => glutathione (M00118)
